A KEGG organism pathway
Organism: Natronomonas moolapensis (Prokaryotes > Archaea > Methanobacteriota > Natronomonas)
Genes are placed on KEGG's reference pathway by orthology. The organism may not use every step.

## Genes
  uvrA (Nmlp_3936): UvrABC system protein A [K03701]
  uvrB (Nmlp_3849): UvrABC system protein B [K03702]
  uvrC (Nmlp_1262): UvrABC system protein C [K03703]
  uvrD (Nmlp_1807): repair helicase UvrD [K03657; EC 5.6.2.4]
  Nmlp_2914: UvrD/REP family helicase [K03657; EC 5.6.2.4]
  ligA (Nmlp_1088): DNA ligase (NAD) [K01972; EC 6.5.1.2]
  rad25c (Nmlp_3016): DNA repair helicase Rad25 [K10843; EC 5.6.2.4]
  rad3a (Nmlp_1532): DNA repair helicase Rad3 [K10844; EC 5.6.2.3]
  rad3b (Nmlp_3875): DNA repair helicase Rad3 [K10844; EC 5.6.2.3]
  rpa2 (Nmlp_1371): replication protein A [K07466]
  pcn (Nmlp_1214): DNA polymerase sliding clamp [K04802]
  ligB (Nmlp_2867): DNA ligase (ATP) [K10747; EC 6.5.1.1, 6.5.1.6, 6.5.1.7]

Name of this pathway: Nucleotide excision repair - Natronomonas moolapensis
KEGG pathway nmo03420
Class: Genetic Information Processing > Replication and repair

Nucleotide excision repair (NER) is a mechanism to recognize and repair bulky DNA damage caused by compounds, environmental carcinogens, and exposure to UV-light. In humans hereditary defects in the NER pathway are linked to at least three diseases: xeroderma pigmentosum (XP), Cockayne syndrome (CS), and trichothiodystrophy (TTD). The repair of damaged DNA involves at least 30 polypeptides within two different sub-pathways of NER known as transcription-coupled repair (TCR-NER) and global genome repair (GGR-NER). TCR refers to the expedited repair of lesions located in the actively transcribed strand of genes by RNA polymerase II (RNAP II). In GGR-NER the first step of damage recognition involves XPC-hHR23B complex together with XPE complex (in prokaryotes, uvrAB complex). The following steps of GGR-NER and TCR-NER are similar.
